# Glyoxylate and dicarboxylate metabolism - Mongoliitalea daihaiensis
KEGG pathway mda00630
Organism: Mongoliitalea daihaiensis (Prokaryotes > Bacteria > Bacteroidota > Mongoliitalea)
Projected from a reference pathway through KEGG orthologs, so not all of it need apply to this organism.
Class: Metabolism > Carbohydrate metabolism

## Glyoxylate cycle (module M00012, complete in this genome)
1) Acetyl-CoA + Oxaloacetate <=> Citrate. Citrate + CoA <=> Acetyl-CoA + H2O + Oxaloacetate (R00351, EC 2.3.3.1). Catalysed by citrate synthase: IPZ59_11585.
2) Citrate <=> cis-Aconitate. Citrate <=> cis-Aconitate + H2O (R01325, EC 4.2.1.3). Catalysed by aconitate hydratase A / 2-methylisocitrate dehydratase: IPZ59_18860.
3) cis-Aconitate <=> Isocitrate. Isocitrate <=> cis-Aconitate + H2O (R01900, EC 4.2.1.3). Catalysed by aconitate hydratase A / 2-methylisocitrate dehydratase: IPZ59_18860.
4) Isocitrate => Glyoxylate. Isocitrate <=> Succinate + Glyoxylate (R00479, EC 4.1.3.1). Catalysed by isocitrate/methylisocitrate lyase: aceA (IPZ59_14055).
5) Acetyl-CoA + Glyoxylate <=> (S)-Malate. (S)-Malate + CoA <=> Acetyl-CoA + H2O + Glyoxylate (R00472, EC 2.3.3.9). Catalysed by malate synthase: aceB (IPZ59_14050).
6) (S)-Malate <=> Oxaloacetate. (S)-Malate + NAD+ <=> Oxaloacetate + NADH + H+ (R00342, EC 1.1.1.37). Catalysed by malate dehydrogenase: mdh (IPZ59_02295).

## Propanoyl-CoA metabolism, propanoyl-CoA => succinyl-CoA (module M00741, partly present)
1) Propanoyl-CoA => (S)-Methylmalonyl-CoA. ATP + Propanoyl-CoA + HCO3- <=> ADP + Orthophosphate + (S)-Methylmalonyl-CoA (R01859, EC 6.4.1.3). Catalysed by propionyl-CoA carboxylase beta subunit: IPZ59_00975.
2) (S)-Methylmalonyl-CoA => (R)-Methylmalonyl-CoA. (R)-Methylmalonyl-CoA <=> (S)-Methylmalonyl-CoA (R02765, EC 5.1.99.1). Catalysed by methylmalonyl-CoA/ethylmalonyl-CoA epimerase: mce (IPZ59_17795).
3) (R)-Methylmalonyl-CoA <=> Succinyl-CoA (R00833, EC 5.4.99.2). Catalysed by methylmalonyl-CoA mutase: scpA (IPZ59_19745), IPZ59_19750.

## Further reactions
- Acetyl-CoA => Acetoacetyl-CoA. 2 Acetyl-CoA <=> CoA + Acetoacetyl-CoA (R00238, EC 2.3.1.9). Catalysed by acetyl-CoA C-acetyltransferase: IPZ59_13945.
- (2S)-Ethylmalonyl-CoA <=> (2R)-Ethylmalonyl-CoA (R09979, EC 5.1.99.1). Catalysed by methylmalonyl-CoA/ethylmalonyl-CoA epimerase: mce.
- Glycine => L-Serine. 5,10-Methylenetetrahydrofolate + Glycine + H2O <=> Tetrahydrofolate + L-Serine (R00945, EC 2.1.2.1). Catalysed by glycine hydroxymethyltransferase: IPZ59_09445.
- Hydroxypyruvate => D-Glycerate. D-Glycerate + NAD+ <=> Hydroxypyruvate + NADH + H+ (R01388, EC 1.1.1.81). Catalysed by glyoxylate/hydroxypyruvate reductase: IPZ59_15965.
- Hydroxypyruvate => D-Glycerate. D-Glycerate + NADP+ <=> Hydroxypyruvate + NADPH + H+ (R01392, EC 1.1.1.79, 1.1.1.81). Catalysed by glyoxylate/hydroxypyruvate reductase: IPZ59_15965.
- Glycine => Ammonia. Glycine + Tetrahydrofolate + NAD+ <=> 5,10-Methylenetetrahydrofolate + Ammonia + CO2 + NADH + H+ (R01221, EC 1.4.1.27). Catalysed by glycine cleavage system P protein (glycine dehydrogenase): gcvP (IPZ59_02810); dihydrolipoyl dehydrogenase: lpdA (IPZ59_07860), lpdA (IPZ59_09575); glycine cleavage system T protein (aminomethyltransferase): gcvT (IPZ59_10955); glycine cleavage system H protein: gcvH (IPZ59_10680).
- Glycolate <=> Glyoxylate. Glycolate + NADP+ <=> Glyoxylate + NADPH + H+ (R00465, EC 1.1.1.79). Catalysed by glyoxylate/hydroxypyruvate reductase: IPZ59_15965.
- L-Glutamate => L-Glutamine. ATP + L-Glutamate + Ammonia <=> ADP + Orthophosphate + L-Glutamine (R00253, EC 6.3.1.2). Catalysed by glutamine synthetase: IPZ59_10325.
- Hydroxypyruvate <=> 2-Hydroxy-3-oxopropanoate (R01394, EC 5.3.1.22). Catalysed by hydroxypyruvate isomerase: IPZ59_00945.
- D-Glycerate => 2-Phospho-D-glycerate. D-Glycerate + ATP <=> 2-Phospho-D-glycerate + ADP (R08572, EC 2.7.1.165). Catalysed by glycerate 2-kinase: IPZ59_16170.
- Acetate => Acetyl-CoA. ATP + Acetate + CoA <=> AMP + Diphosphate + Acetyl-CoA (R00235, EC 6.2.1.1). Catalysed by acetyl-CoA synthetase: acs (IPZ59_06290).
- 4-Hydroxy-2-oxoglutarate <=> Pyruvate + Glyoxylate (R00470, EC 4.1.3.42). Catalysed by 2-dehydro-3-deoxyphosphogluconate aldolase / (4S)-4-hydroxy-2-oxoglutarate aldolase: IPZ59_04345.
- N-Formylderivatives => Formate. 10-Formyltetrahydrofolate + H2O <=> Formate + Tetrahydrofolate (R00944, EC 3.5.1.10). Catalysed by formyltetrahydrofolate deformylase: purU (IPZ59_05745).

## Modules complete in this genome
- Glyoxylate cycle (M00012)
- Glycine cleavage system (M00621)
